L-leucine biosynthesis in Fructobacillus pseudoficulneus

Class: Amino-acid biosynthesis. Proteins placed by automatic annotation (unreviewed entries).

Sub-pathway: L-leucine from 3-methyl-2-oxobutanoate
Step 4 of 4: branched-chain-amino-acid transaminase (EC 2.6.1.42). Genes: FPFC_011530 (A0A3F3H6X3)
  L-leucine + 2-oxoglutarate = 4-methyl-2-oxopentanoate + L-glutamate [RHEA:18321]
  L-isoleucine + 2-oxoglutarate = (S)-3-methyl-2-oxopentanoate + L-glutamate [RHEA:24801]
  L-valine + 2-oxoglutarate = 3-methyl-2-oxobutanoate + L-glutamate [RHEA:24813]
